Organism: Natronococcus occultus SP4. Proteins placed by automatic annotation (unreviewed entries).

Sub-pathway: D-glyceraldehyde 3-phosphate and glycerone phosphate from D-glucose
Step 2 of 4: glucose-6-phosphate isomerase (EC 5.3.1.9). Genes: pgi (Natoc_0796, L0JUE6)
  alpha-D-glucose 6-phosphate = beta-D-fructose 6-phosphate [RHEA:11816]

Sub-pathway: D-glyceraldehyde 3-phosphate from glycerone phosphate
Step 1 of 1: triose-phosphate isomerase (EC 5.3.1.1). Genes: tpiA (Natoc_3607, L0K461)
  D-glyceraldehyde 3-phosphate = dihydroxyacetone phosphate [RHEA:18585]

Sub-pathway: pyruvate from D-glyceraldehyde 3-phosphate
Step 1 of 5: glyceraldehyde-3-phosphate dehydrogenase (phosphorylating) (EC 1.2.1.12); glyceraldehyde-3-phosphate dehydrogenase (NAD(P)(+)) (phosphorylating) (EC 1.2.1.59). Genes: gap (Natoc_0189, L0JW21)
  D-glyceraldehyde 3-phosphate + phosphate + NAD(+) = (2R)-3-phospho-glyceroyl phosphate + NADH + H(+) [RHEA:10300]
  D-glyceraldehyde 3-phosphate + phosphate + NADP(+) = (2R)-3-phospho-glyceroyl phosphate + NADPH + H(+) [RHEA:10296]
Step 3 of 5: phosphoglycerate mutase (2,3-diphosphoglycerate-dependent) (EC 5.4.2.11); phosphoglycerate mutase (2,3-diphosphoglycerate-independent) (EC 5.4.2.12). Genes: gpmI (Natoc_0446, L0JVJ9)
  (2R)-2-phosphoglycerate = (2R)-3-phosphoglycerate [RHEA:15901]
Step 4 of 5: phosphopyruvate hydratase (EC 4.2.1.11). Genes: eno (Natoc_1805, L0JX25)
  (2R)-2-phosphoglycerate = phosphoenolpyruvate + H2O [RHEA:10164]
Step 5 of 5: pyruvate kinase (EC 2.7.1.40). Genes: Natoc_0614 (L0JWJ5)
  pyruvate + ATP = phosphoenolpyruvate + ADP + H(+) [RHEA:18157]

Pathway: glycolysis (carbohydrate degradation) in Natronococcus occultus SP4.
